Organism: Novosphingobium malaysiense. Proteins placed by automatic annotation (unreviewed entries).

Sub-pathway: acetoacetate and fumarate from L-phenylalanine
Step 1 of 6: phenylalanine 4-monooxygenase (EC 1.14.16.1). Genes: LK12_03125 (A0A0B1ZVY3)
  (6R)-L-erythro-5,6,7,8-tetrahydrobiopterin + L-phenylalanine + O2 = (4aS,6R)-4a-hydroxy-L-erythro-5,6,7,8-tetrahydrobiopterin + L-tyrosine [RHEA:20273]

Not placed at a step:
Other members. Genes: LK12_14650 (A0A0B1ZJ96)

Pathway: L-phenylalanine degradation (amino-acid degradation) in Novosphingobium malaysiense.
